XMP biosynthesis via de novo pathway in Sodaliphilus pleomorphus

Class: Purine metabolism. Proteins placed by automatic annotation (unreviewed entries).

Sub-pathway: XMP from IMP
Step 1 of 1: IMP dehydrogenase (EC 1.1.1.205). Genes: guaB (FYJ29_05330, A0A6L5XE41)
  IMP + NAD(+) + H2O = XMP + NADH + H(+) [RHEA:11708]
